Amino acid metabolism > pyruvate group amino acid biosynthesis > alanine
Cucumis sativus, MapMan bin assignment (MapMan store resource 536)

Identifier: 4.3.1
Parent bin: Amino acid metabolism > pyruvate group amino acid biosynthesis
Child terms with annotated genes: Amino acid metabolism > pyruvate group amino acid biosynthesis > alanine > alanine aminotransferase (2)

Amino acid metabolism > pyruvate group amino acid biosynthesis > alanine > alanine aminotransferase (2):
csav3_3g031010, csav3_7g033940
